AGORA2 Blautia wexlerae ERR1022296: Exchange/demand reaction
Organism: Blautia wexlerae ERR1022296
122 reactions and 114 genes.

reaction | equation | compartment | EC | gene rule | PMID
Demand for ATP, Cytosolic | ATP + H2O => ADP + H+ + phosphate | cytosol | - | - | -
DNA replication | => DNA replication | cytosol | - | unknown gene and ERR1022296.contigs.RAST.CDS.811 and ERR1022296.contigs.RAST.CDS.829 and ERR1022296.contigs.RAST.CDS.2979 and (ERR1022296.contigs.RAST.CDS.728 or ERR1022296.contigs.RAST.CDS.1748 or ERR1022296.contigs.RAST.CDS.1444) and (ERR1022296.contigs.RAST.CDS.834 or ERR1022296.contigs.RAST.CDS.488) and (ERR1022296.contigs.RAST.CDS.1588 or ERR1022296.contigs.RAST.CDS.2629 or ERR1022296.contigs.RAST.CDS.990 or ERR1022296.contigs.RAST.CDS.3196) and unknown gene and ERR1022296.contigs.RAST.CDS.2143 and ERR1022296.contigs.RAST.CDS.3426 and ERR1022296.contigs.RAST.CDS.3515 and ERR1022296.contigs.RAST.CDS.810 and (ERR1022296.contigs.RAST.CDS.3171 or ERR1022296.contigs.RAST.CDS.3243) and ERR1022296.contigs.RAST.CDS.3064 and unknown gene and (ERR1022296.contigs.RAST.CDS.524 or ERR1022296.contigs.RAST.CDS.1207) and ERR1022296.contigs.RAST.CDS.3427 and ERR1022296.contigs.RAST.CDS.1777 and (ERR1022296.contigs.RAST.CDS.2203 or ERR1022296.contigs.RAST.CDS.2714 or ERR1022296.contigs.RAST.CDS.2344) and (ERR1022296.contigs.RAST.CDS.487 or ERR1022296.contigs.RAST.CDS.833) and ERR1022296.contigs.RAST.CDS.3528 and ERR1022296.contigs.RAST.CDS.982 and unknown gene | -
Protein biosynthesis | => Protein biosynthesis | cytosol | - | ERR1022296.contigs.RAST.CDS.2968 and ERR1022296.contigs.RAST.CDS.189 and ERR1022296.contigs.RAST.CDS.339 and ERR1022296.contigs.RAST.CDS.809 and ERR1022296.contigs.RAST.CDS.453 and ERR1022296.contigs.RAST.CDS.155 and ERR1022296.contigs.RAST.CDS.941 and ERR1022296.contigs.RAST.CDS.464 and ERR1022296.contigs.RAST.CDS.759 and ERR1022296.contigs.RAST.CDS.927 and ERR1022296.contigs.RAST.CDS.3505 and ERR1022296.contigs.RAST.CDS.1880 and ERR1022296.contigs.RAST.CDS.451 and ERR1022296.contigs.RAST.CDS.1752 and (ERR1022296.contigs.RAST.CDS.657 or ERR1022296.contigs.RAST.CDS.2390) and ERR1022296.contigs.RAST.CDS.459 and ERR1022296.contigs.RAST.CDS.452 and ERR1022296.contigs.RAST.CDS.473 and ERR1022296.contigs.RAST.CDS.467 and unknown gene and ERR1022296.contigs.RAST.CDS.2794 and ERR1022296.contigs.RAST.CDS.1823 and ERR1022296.contigs.RAST.CDS.460 and ERR1022296.contigs.RAST.CDS.1747 and unknown gene and ERR1022296.contigs.RAST.CDS.2388 and ERR1022296.contigs.RAST.CDS.462 and ERR1022296.contigs.RAST.CDS.673 and ERR1022296.contigs.RAST.CDS.1549 and ERR1022296.contigs.RAST.CDS.1876 and ERR1022296.contigs.RAST.CDS.928 and ERR1022296.contigs.RAST.CDS.2145 and ERR1022296.contigs.RAST.CDS.468 and ERR1022296.contigs.RAST.CDS.2468 and ERR1022296.contigs.RAST.CDS.1805 and ERR1022296.contigs.RAST.CDS.176 and ERR1022296.contigs.RAST.CDS.667 and unknown gene and ERR1022296.contigs.RAST.CDS.461 and ERR1022296.contigs.RAST.CDS.2984 and ERR1022296.contigs.RAST.CDS.3532 and ERR1022296.contigs.RAST.CDS.185 and ERR1022296.contigs.RAST.CDS.2061 and ERR1022296.contigs.RAST.CDS.469 and ERR1022296.contigs.RAST.CDS.450 and ERR1022296.contigs.RAST.CDS.2389 and ERR1022296.contigs.RAST.CDS.478 and ERR1022296.contigs.RAST.CDS.477 and ERR1022296.contigs.RAST.CDS.2169 and ERR1022296.contigs.RAST.CDS.2796 and ERR1022296.contigs.RAST.CDS.1749 and ERR1022296.contigs.RAST.CDS.2387 and ERR1022296.contigs.RAST.CDS.465 and ERR1022296.contigs.RAST.CDS.656 and ERR1022296.contigs.RAST.CDS.475 and ERR1022296.contigs.RAST.CDS.1782 and ERR1022296.contigs.RAST.CDS.1806 and ERR1022296.contigs.RAST.CDS.3063 and ERR1022296.contigs.RAST.CDS.471 and ERR1022296.contigs.RAST.CDS.476 and ERR1022296.contigs.RAST.CDS.466 and ERR1022296.contigs.RAST.CDS.448 and ERR1022296.contigs.RAST.CDS.2345 and ERR1022296.contigs.RAST.CDS.474 and ERR1022296.contigs.RAST.CDS.3506 and ERR1022296.contigs.RAST.CDS.2469 and ERR1022296.contigs.RAST.CDS.2475 and ERR1022296.contigs.RAST.CDS.2276 and ERR1022296.contigs.RAST.CDS.472 and ERR1022296.contigs.RAST.CDS.470 and ERR1022296.contigs.RAST.CDS.1562 and ERR1022296.contigs.RAST.CDS.1804 and ERR1022296.contigs.RAST.CDS.498 and ERR1022296.contigs.RAST.CDS.2170 and ERR1022296.contigs.RAST.CDS.463 and ERR1022296.contigs.RAST.CDS.458 and ERR1022296.contigs.RAST.CDS.942 | -
RNA transcription | => RNA transcription | cytosol | - | ERR1022296.contigs.RAST.CDS.2987 and ERR1022296.contigs.RAST.CDS.1775 and ERR1022296.contigs.RAST.CDS.938 and unknown gene and ERR1022296.contigs.RAST.CDS.808 and ERR1022296.contigs.RAST.CDS.2978 and ERR1022296.contigs.RAST.CDS.449 and ERR1022296.contigs.RAST.CDS.525 and unknown genes and ERR1022296.contigs.RAST.CDS.490 and unknown gene and ERR1022296.contigs.RAST.CDS.939 | -
Boundary reactions, cytosol, leaves the system: 4-Hydroxy-benzyl alcohol; 5-deoxyribose; Biotin.
Boundary reactions, cytosol, both ways: 4,5-dihydroxy-2,3-pentanedione; Produced biomass; Peptidoglycan polymer (n-1 subunits).
Boundary reactions, extracellular space, both ways: meso-2,6-Diaminoheptanedioate; Acetate; Acetaldehyde; N-acetyl-D-glucosamine; Adenosylcobalamin; L-alanine; L-alanyl-L-aspartate; L-alanyl-L-glutamine; L-alanyl-L-glutamate; L-alanylglycine; L-alanyl-L-histidine; L-alanyl-L-leucine; L-alanyl-L-threonine; L-arabinose; Arabinotriose; Arbutin; Biotin; calcium(2+); Cob(I)alamin; Cob(II)alamin; Cadmium; L-cysteinylglycine; Citrate; Chloride; Carbon dioxide; Co2+; Cu2+; laurate; Dextrin; 2-deoxy-D-ribose; Ethanol; Fe2+; Fe3+; Folate; Formate; D-Fructose; Fumarate; D-Galactose; galactitol; D-Glucosamine; D-glucose; L-glutamine; L-glutamate; Glycyl-L-asparagine; Glycyl-L-aspartate; Glycerol 3-phosphate; Gly-Cys; Glycyl-L-glutamine; Glycyl-L-glutamate; Glycylleucine; Glycyl-L-methionine; Glycylphenylalanine; Glycylproline; Glycyl-L-tyrosine; proton; Hydrogen; Water; Hg2+; L-histidine; Hypoxanthine; L-isoleucine; potassium; D-lactate; L-lactate; L-leucine; Maltose; Maltohexaose; maltotriose; D-Mannose; D-Methionine; L-methionine; L-methionyl-L-alanine; L-methionine-R-sulfoxide; L-Methionine Sulfoxide; magnesium; Mn2+; D-Mannitol; Molybdate; Menaquinone 7; Sodium; Ammonium; Nitrite; Nitrate; O2; octadecanoate (n-C18:0); Lead; L-phenylalanine; Protoheme; hydrogenphosphate; (R)-Pantothenate; L-proline; Putrescine; D-ribose; Riboflavin; Salicin; D-glucitol; L-serine; Siroheme; sulfate; Spermidine; Succinate; Sucrose; Taurine; Trehalose; thiosulfate(2-); tetradecanoate (n-C14:0); L-tyrosine; Urea; L-valine; Xanthine; aldehydo-D-xylose; Zinc.